MapMan bin: RNA processing > RNA homeostasis > mRNA quality control
Species: Marchantia polymorpha
Database: MapMan bin assignment (MapMan store resource 538)
Identifier: 16.4.1
Parent bin: RNA processing > RNA homeostasis
Child terms with annotated genes: RNA processing > RNA homeostasis > mRNA quality control > regulatory protein (RGG) (1); RNA processing > RNA homeostasis > mRNA quality control > regulatory protein (LARP6) (1); RNA processing > RNA homeostasis > mRNA quality control > RNA chaperone (CSP) (1)

RNA processing > RNA homeostasis > mRNA quality control > regulatory protein (RGG) (1):
mapoly0044s0032

RNA processing > RNA homeostasis > mRNA quality control > regulatory protein (LARP6) (1):
mapoly0020s0058

RNA processing > RNA homeostasis > mRNA quality control > RNA chaperone (CSP) (1):
mapoly0005s0203
